Organism: Motilibacter rhizosphaerae. Proteins placed by automatic annotation (unreviewed entries).

Sub-pathway: L-histidine from 5-phospho-alpha-D-ribose 1-diphosphate
Step 1 of 9: ATP phosphoribosyltransferase (EC 2.4.2.17). Genes: hisG (EV189_1126, A0A4Q7NQP0)
  1-(5-phospho-beta-D-ribosyl)-ATP + diphosphate = 5-phospho-alpha-D-ribose 1-diphosphate + ATP [RHEA:18473]
Step 2 of 9: phosphoribosyl-ATP diphosphatase (EC 3.6.1.31). Genes: hisE (EV189_1136, A0A4Q7NQQ0)
  1-(5-phospho-beta-D-ribosyl)-ATP + H2O = 1-(5-phospho-beta-D-ribosyl)-5'-AMP + diphosphate + H(+) [RHEA:22828]
Step 3 of 9: phosphoribosyl-AMP cyclohydrolase (EC 3.5.4.19); phosphoribosyl-ATP diphosphatase (EC 3.6.1.31). Genes: hisI (EV189_3279, A0A4Q7NGD5)
  1-(5-phospho-beta-D-ribosyl)-5'-AMP + H2O = 1-(5-phospho-beta-D-ribosyl)-5-[(5-phospho-beta-D-ribosylamino)methylideneamino]imidazole-4-carboxamide [RHEA:20049]
  1-(5-phospho-beta-D-ribosyl)-ATP + H2O = 1-(5-phospho-beta-D-ribosyl)-5'-AMP + diphosphate + H(+) [RHEA:22828]
Step 4 of 9: 1-(5-phosphoribosyl)-5-[(5-phosphoribosylamino)methylideneamino]imidazole-4-carboxamide isomerase (EC 5.3.1.16). Genes: hisA (EV189_3283, A0A4Q7NHG1)
  1-(5-phospho-beta-D-ribosyl)-5-[(5-phospho-beta-D-ribosylamino)methylideneamino]imidazole-4-carboxamide = 5-[(5-phospho-1-deoxy-D-ribulos-1-ylimino)methylamino]-1-(5-phospho-beta-D-ribosyl)imidazole-4-carboxamide [RHEA:15469]
Step 5 of 9: imidazole glycerol-phosphate synthase (EC 4.3.2.10). Genes: hisF (EV189_3281, A0A4Q7NGG9)
  5-[(5-phospho-1-deoxy-D-ribulos-1-ylimino)methylamino]-1-(5-phospho-beta-D-ribosyl)imidazole-4-carboxamide + L-glutamine = D-erythro-1-(imidazol-4-yl)glycerol 3-phosphate + 5-amino-1-(5-phospho-beta-D-ribosyl)imidazole-4-carboxamide + L-glutamate + H(+) [RHEA:24793]
Step 5 of 9: imidazole glycerol-phosphate synthase (EC 4.3.2.10); glutaminase (EC 3.5.1.2). Genes: hisH (EV189_3285, A0A4Q7NGN9)
  5-[(5-phospho-1-deoxy-D-ribulos-1-ylimino)methylamino]-1-(5-phospho-beta-D-ribosyl)imidazole-4-carboxamide + L-glutamine = D-erythro-1-(imidazol-4-yl)glycerol 3-phosphate + 5-amino-1-(5-phospho-beta-D-ribosyl)imidazole-4-carboxamide + L-glutamate + H(+) [RHEA:24793]
  L-glutamine + H2O = L-glutamate + NH4(+) [RHEA:15889]
Step 6 of 9: imidazoleglycerol-phosphate dehydratase (EC 4.2.1.19). Genes: hisB (EV189_3286, A0A4Q7NGE9)
  D-erythro-1-(imidazol-4-yl)glycerol 3-phosphate = 3-(imidazol-4-yl)-2-oxopropyl phosphate + H2O [RHEA:11040]
Step 7 of 9: histidinol-phosphate transaminase (EC 2.6.1.9). Genes: hisC (EV189_3287, A0A4Q7NG49)
  L-histidinol phosphate + 2-oxoglutarate = 3-(imidazol-4-yl)-2-oxopropyl phosphate + L-glutamate [RHEA:23744]
Step 8 of 9: histidinol-phosphatase (EC 3.1.3.15). Genes: EV189_2487 (A0A4Q7NP72)
  L-histidinol phosphate + H2O = L-histidinol + phosphate [RHEA:14465]
Step 9 of 9: histidinol dehydrogenase (EC 1.1.1.23). Genes: hisD (EV189_3288, A0A4Q7NG64)
  L-histidinol + 2 NAD(+) + H2O = L-histidine + 2 NADH + 3 H(+) [RHEA:20641]

Pathway: L-histidine biosynthesis (amino-acid biosynthesis) in Motilibacter rhizosphaerae.
